One subsystem of Chlorella Ohadii GEM (fayazsoleymani/c_ohadii_GEM), a genome-scale metabolic model of Chlorella ohadii: 5 reactions and 2 genes.

1. sarcosine oxidase, EC 1.5.3.1
   oxygen + sarcosine + H2O → formaldehyde + glycine + hydrogen peroxide  (cytoplasm)
   Genes: KAI7842984.1

2. L-hydroxyarginine lyase
   (3S)-3-hydroxy-L-arginine → guanidinium + (S)-1-pyrroline-5-carboxylate + H2O + H+  (cytoplasm)

3. tRXN_UMP_mi_cy
   UMP [mitochondrion] → UMP [cytoplasm]

4. aspartate-semialdehyde dehydrogenase;aspartate semialdehyde dehydrogenase;aspartate-beta-semialdehyde dehydrogenase, EC 1.2.1.11
   H+ + NADPH + L-aspartyl-4-phosphate → phosphate + NADP+ + L-aspartate 4-semialdehyde  (mitochondrion)
   Genes: KAI7841084.1

5. tRXN_ANTHRANILATE_ch_cy
   Anthranilate [chloroplast] → anthranilate [cytoplasm] Closed in the default model.

Genes: KAI7842984.1, KAI7841084.1

Subsystem: glycine betaine degradation I